Organism: Acidovorax temperans. Proteins placed by automatic annotation (unreviewed entries).

Other members. Genes: acpP (RP29_09835, A0A0D7K997)

Pathway: KDO(2)-lipid A biosynthesis (glycolipid biosynthesis) in Acidovorax temperans.
